CTP biosynthesis via de novo pathway in Jeotgalibaca porci

Class: Pyrimidine metabolism. Proteins placed by automatic annotation (unreviewed entries).

Sub-pathway: UDP from UMP (UMPK route)
Step 1 of 1: UMP kinase (EC 2.7.4.22). Genes: pyrH (G7058_00550, A0A6G7WEI3)
  UMP + ATP = UDP + ADP [RHEA:24400]

Sub-pathway: CTP from UDP
Step 2 of 2: CTP synthase (glutamine hydrolyzing) (EC 6.3.4.2). Genes: pyrG (G7058_06940, A0A6G7WHN9)
  UTP + L-glutamine + ATP + H2O = CTP + L-glutamate + ADP + phosphate + 2 H(+) [RHEA:26426]
  L-glutamine + H2O = L-glutamate + NH4(+) [RHEA:15889]
  UTP + NH4(+) + ATP = CTP + ADP + phosphate + 2 H(+) [RHEA:16597]
